# Cellular respiration > oxidative phosphorylation > cytochrome c > CCM cytochrome c maturation system (system I) > CcmABC complex > integral membrane component CcmB

Organism: Magnolia biondii
Source: MapMan bin assignment (PLAZA 5.0)

Genes assigned to this bin (2):
- MBI05_g23314_MAGBIO
- MBI09_g03548_MAGBIO

Identifier: 2.4.4.2.1.2
Parent bin: Cellular respiration > oxidative phosphorylation > cytochrome c > CCM cytochrome c maturation system (system I) > CcmABC complex
